L-phenylalanine biosynthesis in Derxia gummosa DSM 723

Class: Amino-acid biosynthesis. Proteins placed by automatic annotation (unreviewed entries).

Sub-pathway: phenylpyruvate from prephenate
Step 1 of 1: prephenate dehydratase (EC 4.2.1.51); chorismate mutase (EC 5.4.99.5). Genes: pheA (A0A8B6X327)
  prephenate + H(+) = 3-phenylpyruvate + CO2 + H2O [RHEA:21648]
  chorismate = prephenate [RHEA:13897]
